Organism: Haloarcula hispanica N601. Proteins placed by automatic annotation (unreviewed entries).

Sub-pathway: thiamine phosphate from 4-amino-2-methyl-5-diphosphomethylpyrimidine and 4-methyl-5-(2-phosphoethyl)-thiazole
Step 1 of 1: thiamine phosphate synthase (EC 2.5.1.3). Genes: thiE (HISP_13355, V5TQS2)
  2-[(2R,5Z)-2-carboxy-4-methylthiazol-5(2H)-ylidene]ethyl phosphate + 4-amino-2-methyl-5-(diphosphooxymethyl)pyrimidine + 2 H(+) = thiamine phosphate + CO2 + diphosphate [RHEA:47844]
  2-(2-carboxy-4-methylthiazol-5-yl)ethyl phosphate + 4-amino-2-methyl-5-(diphosphooxymethyl)pyrimidine + 2 H(+) = thiamine phosphate + CO2 + diphosphate [RHEA:47848]
  4-methyl-5-(2-phosphooxyethyl)-thiazole + 4-amino-2-methyl-5-(diphosphooxymethyl)pyrimidine + H(+) = thiamine phosphate + diphosphate [RHEA:22328]

Sub-pathway: thiamine diphosphate from thiamine phosphate
Step 1 of 1: thiamine-phosphate kinase (EC 2.7.4.16). Genes: thiL (HISP_02290, V5TJK5)
  thiamine phosphate + ATP = thiamine diphosphate + ADP [RHEA:15913]

Not placed at a step:
Member: tRNA uracil 4-sulfurtransferase (EC 2.8.1.4). Genes: thiI (HISP_09325, V5TNG1)
  [ThiI sulfur-carrier protein]-S-sulfanyl-L-cysteine + a uridine in tRNA + 2 reduced [2Fe-2S]-[ferredoxin] + ATP + H(+) = [ThiI sulfur-carrier protein]-L-cysteine + a 4-thiouridine in tRNA + 2 oxidized [2Fe-2S]-[ferredoxin] + AMP + diphosphate [RHEA:24176]
  [ThiS sulfur-carrier protein]-C-terminal Gly-Gly-AMP + S-sulfanyl-L-cysteinyl-[cysteine desulfurase] + AH2 = [ThiS sulfur-carrier protein]-C-terminal-Gly-aminoethanethioate + L-cysteinyl-[cysteine desulfurase] + A + AMP + 2 H(+) [RHEA:43340]
Member: phosphomethylpyrimidine synthase (EC 4.1.99.17). Genes: thiC (HISP_09105, V5TLH1)
  5-amino-1-(5-phospho-beta-D-ribosyl)imidazole + S-adenosyl-L-methionine = 4-amino-2-methyl-5-(phosphooxymethyl)pyrimidine + CO + 5'-deoxyadenosine + formate + L-methionine + 3 H(+) [RHEA:24840]
Member: sulfide-dependent adenosine diphosphate thiazole synthase (EC 2.4.2.59). Genes: thi4 (HISP_11780, V5TPT7)
  hydrogen sulfide + glycine + NAD(+) = ADP-5-ethyl-4-methylthiazole-2-carboxylate + nicotinamide + 3 H2O + H(+) [RHEA:55704]

Pathway: thiamine diphosphate biosynthesis (cofactor biosynthesis) in Haloarcula hispanica N601.
